Pathway: ABC transporters - Thermogutta terrifontis
KEGG pathway ttf02010
Organism: Thermogutta terrifontis (Prokaryotes > Bacteria > Planctomycetota > Thermogutta)
Genes are placed on KEGG's reference pathway by orthology. The organism may not use every step.
Class: Environmental Information Processing > Membrane transport

## Interactions and regulation (reference wiring, genes placed by orthology)
* Sulfate/Thiosulfate is linked to the complex of THTE_0874 [cysA] + THTE_0875 [cysW] + THTE_0876 [cysU] (relation type not given).
* Orthophosphate is linked to the complex of THTE_1874 [pstB] + THTE_1875 [pstA] + THTE_1876 [pstC] + THTE_1878 [pstS] (relation type not given).
* Lipopolysaccharide is linked to the complex of THTE_2375 [wzt]/THTE_3883 [wzt] + THTE_2376 [wzm]/THTE_3882 [wzm] (relation type not given).
* Sodium cation is linked to the complex of THTE_0885 [natA] + THTE_0884 [natB] (relation type not given).
* Lipoprotein is linked to the complex of THTE_2163 [lolD]/THTE_3245 [lolD] + THTE_3244 [lolC_E_F] (relation type not given).
* Lipopolysaccharide is linked to the complex of THTE_3655 [lptB] + THTE_0063 [lptG] + THTE_2028 [lptF] (relation type not given).
* L-Valine/L-Leucine/L-Isoleucine is linked to THTE_2488 [livK]/THTE_2489 [livK] (relation type not given).
* Oligopeptide is linked to the complex of THTE_4157 [oppC] + THTE_3206 [oppB] + THTE_1594 [oppA] (relation type not given).
* Phospholipid is linked to the complex of THTE_0651 [mlaF] + THTE_0650 [mlaE] + THTE_0652 [mlaD] (relation type not given).
* Zinc cation is linked to the complex of THTE_4010 [znuC] + THTE_4011 [znuB] + THTE_4009 [znuA] (relation type not given).
* AI-2/D-Ribose/D-Xylose is linked to the complex of THTE_2427 [rbsA]/THTE_3809 [rbsA] + THTE_2428 [rbsC]/THTE_3810 [rbsC] + THTE_1887 [rbsB]/THTE_2426 [rbsB] (relation type not given).
* Cobalt ion is linked to the complex of THTE_0945 [cbiQ] + THTE_0943 [cbiM] + THTE_0946 [cbiO] (relation type not given).
* Nickel is linked to the complex of THTE_0945 [cbiQ] + THTE_0943 [cbiM] + THTE_0946 [cbiO] + THTE_0942 [cbiK] (relation type not given).

## Genes
* THTE_0877: Sulfate and thiosulfate binding protein CysP [K23163]
* THTE_0876: Sulfate transport system permease protein CysT [K02046]
* THTE_0875: Sulfate transport system permease protein CysW [K02047]
* THTE_0874: Sulfate and thiosulfate import ATP-binding protein CysA [K02045; EC 7.3.2.3]
* THTE_0652: ABC transporter-related permease with MCE domain [K02067]
* THTE_0650: ABC transporter permease protein [K02066]
* THTE_0651: Methionine ABC transporter ATP-binding protein [K02065]
* THTE_1887: Ribose ABC transport system, periplasmic ribose-binding protein RbsB [K10439]
* THTE_2426: Ribose ABC transporter, periplasmic ribose-binding protein RbsB [K10439]
* THTE_2428: Ribose ABC transport system, permease protein RbsC [K10440]
* THTE_3810: Ribose ABC transport system, permease protein RbsC [K10440]
* THTE_2427: Ribose ABC transport system, ATP-binding protein RbsA [K10441; EC 7.5.2.7]
* THTE_3809: ABC-type sugar transport system, ATP-binding protein [K10441; EC 7.5.2.7]
* THTE_1878: Phosphate ABC transporter, periplasmic phosphate-binding protein PstS [K02040]
* THTE_1876: Phosphate transport system permease protein PstC [K02037]
* THTE_1875: Phosphate transport system permease protein PstA [K02038]
* THTE_1874: Phosphate transport ATP-binding protein PstB [K02036; EC 7.3.2.1]
* THTE_2488: Branched-chain amino acid ABC transporter, amino acid-binding protein [K01999]
* THTE_2489: Branched-chain amino acid ABC transporter, amino acid-binding protein [K01999]
* THTE_1594: Oligopeptide ABC transporter, periplasmic oligopeptide-binding protein OppA [K15580]
* THTE_3206: Oligopeptide transport system permease protein OppB [K15581]
* THTE_4157: Oligopeptide transport system permease protein OppC [K15582]
* THTE_4009: Zinc ABC transporter, periplasmic-binding protein ZnuA [K09815]
* THTE_4011: Zinc ABC transporter, inner membrane permease protein ZnuB [K09816]
* THTE_4010: Zinc ABC transporter, ATP-binding protein ZnuC [K09817; EC 7.2.2.20]
* THTE_0943: Substrate-specific component NikM of nickel ECF transporter [K02007]
* THTE_0945: Transmembrane component NikQ of energizing module of nickel ECF transporter [K02008]
* THTE_0946: ATPase component NikO of energizing module of nickel ECF transporter [K02006]
* THTE_0942: Additional periplasmic component NikK of nickel ECF transporter [K10094]
* THTE_0944: Additional component NikL of nickel ECF transporter [K16915]
* THTE_2376: O-antigen export system, permease protein [K09690]
* THTE_3882: O-antigen export system, permease protein [K09690]
* THTE_2375: Teichoic acid export ATP-binding protein TagH [K09691; EC 7.5.2.14]
* THTE_3883: Teichoic acid export ATP-binding protein TagH [K09691; EC 7.5.2.14]
* THTE_0884: Na+ ABC transporter permease protein [K09696]
* THTE_0885: ABC transporter, ATP-binding protein [K09697; EC 7.2.2.4]
* THTE_3244: Lipoprotein releasing system transmembrane protein LolC [K09808]
* THTE_2163: Lipoprotein releasing system ATP-binding protein LolD [K09810; EC 7.6.2.-]
* THTE_3245: Lipoprotein releasing system ATP-binding protein LolD [K09810; EC 7.6.2.-]
* THTE_2028: conserved hypothetical protein-putative permease [K07091]
* THTE_0063: hypothetical protein [K11720]
* THTE_3655: Lipopolysaccharide ABC transporter, ATP-binding protein LptB [K06861; EC 7.5.2.5]
* THTE_3174: Lipid A export ATP-binding/permease protein MsbA [K11085; EC 7.5.2.6]
